Selenocompound metabolism - Pyrobaculum oguniense
KEGG pathway pog00450
Organism: Pyrobaculum oguniense (Prokaryotes > Archaea > Thermoproteota > Pyrobaculum)
Genes are placed on KEGG's reference pathway by orthology. The organism may not use every step.
Class: Metabolism > Metabolism of other amino acids

[Reactions]
- Selenate => Adenylyl selenate. ATP + Selenate <=> Diphosphate + Adenylyl selenate (R04929, EC 2.7.7.4). Catalysed by sulfate adenylyltransferase: Pogu_0981.
- L-Selenocysteine => L-Selenocystathionine. O-Phosphorylhomoserine + L-Selenocysteine <=> L-Selenocystathionine + Orthophosphate (R04944, EC 2.5.1.48). Catalysed by cystathionine gamma-synthase: Pogu_0721.
- Selenohomocysteine => L-Selenomethionine. Selenohomocysteine + 5-Methyltetrahydropteroyltri-L-glutamate <=> L-Selenomethionine + Tetrahydropteroyltri-L-glutamate (R09365, EC 2.1.1.14). Catalysed by 5-methyltetrahydropteroyltriglutamate--homocysteine methyltransferase: Pogu_1206.
- L-Selenomethionine => Selenomethionyl-tRNA(Met). ATP + L-Selenomethionine + tRNA(Met) <=> AMP + Diphosphate + Selenomethionyl-tRNA(Met) (R04773, EC 6.1.1.10). Catalysed by methionyl-tRNA synthetase: Pogu_0898.
- L-Selenocysteine => L-Selenocystathionine. O-Succinyl-L-homoserine + L-Selenocysteine <=> L-Selenocystathionine + Succinate (R04946, EC 2.5.1.48). Catalysed by cystathionine gamma-synthase: Pogu_0721.
- Selenite => Hydrogen selenide. Hydrogen selenide + 3 NADP+ + 3 H2O <=> Selenite + 3 NADPH + 5 H+ (R03596, EC 1.8.1.9). Catalysed by thioredoxin reductase (NADPH): Pogu_1560, Pogu_1832.
- Methylselenic acid => Methaneselenol. 2 NADPH + 2 H+ + Methylselenic acid <=> 2 NADP+ + 2 H2O + Methaneselenol (R09372, EC 1.8.1.9). Catalysed by thioredoxin reductase (NADPH): Pogu_1560, Pogu_1832.
